Path2Models BMID000000141254: Pyruvate metabolism
Organism: Gallus gallus
36 reactions and 52 genes.
The model assigns no subsystems; reactions are grouped by the KEGG pathway of their KEGG reaction, so a group may be only a fragment of its pathway. Arrows are two-way because the pipeline did not curate directions.

- succinate(2-) + Ubiquinone <-> Ubiquinol + fumarate(2-) in the intracellular. Succinate:ubiquinone oxidoreductase (EC 1.3.5.1), encoded by SDHC or SDHB or SDHA or SDHD or SDHB. KEGG R02164.
- H2O + fumarate(2-) <-> (S)-malate in the intracellular. (S)-malate hydro-lyase (fumarate-forming) (EC 4.2.1.2), encoded by FH. KEGG R01082.
- H(+) + NADH(2-) + oxaloacetate <-> NAD(+) + (S)-malate in the intracellular. (S)-malate:NAD+ oxidoreductase (EC 1.1.1.299, 1.1.1.37, 1.1.1.38), encoded by MDH2 or MDH1. KEGG R00342.
- CO(2) + pyruvate + NADPH <-> NADP(+) + (S)-malate in the intracellular. (S)-Malate:NADP+ oxidoreductase(oxaloacetate-decarboxylating) (EC 1.1.1.38, 1.1.1.39, 1.1.1.40, 4.1.1.3), encoded by ME1 or ME3. KEGG R00216.
- NAD(+) + (S)-malate <-> NADH(2-) + CO(2) + pyruvate in the intracellular. (S)-malate:NAD+ oxidoreductase (decarboxylating) (EC 1.1.1.38, 1.1.1.39, 1.1.1.40, 4.1.1.3), encoded by ME1 or ME3. KEGG R00214.
- H(+) + H(+) + pyruvate + Thiamine diphosphate <-> CO(2) + 2-Hydroxyethyl-ThPP in the intracellular. pyruvate:thiamin diphosphate acetaldehydetransferase (decarboxylating) (EC 1.2.4.1, 2.2.1.6, 4.1.1.1), encoded by PDHB or PDHA2. KEGG R00014.
- H(+) + [Dihydrolipoyllysine-residue acetyltransferase] S-acetyldihydrolipoyllysine + Thiamine diphosphate <-> 2-Hydroxyethyl-ThPP + Enzyme N6-(lipoyl)lysine in the intracellular. R03270 (EC 1.2.4.1), encoded by PDHB or PDHA2. KEGG R03270.
- H(+) + NADH(2-) + Enzyme N6-(lipoyl)lysine <-> dihydrolipoylprotein + NAD(+) in the intracellular. enzyme N6-(dihydrolipoyl)lysine:NAD+ oxidoreductase (EC 1.8.1.4), encoded by DLD or DLST or OGDHL or OGDH. KEGG R07618.
- dihydrolipoylprotein + acetyl-CoA(4-) <-> CoA + [Dihydrolipoyllysine-residue acetyltransferase] S-acetyldihydrolipoyllysine in the intracellular. acetyl-CoA:enzyme N6-(dihydrolipoyl)lysine S-acetyltransferase (EC 2.3.1.12), encoded by DLAT. KEGG R02569.
- H2O + acetaldehyde + NAD(+) <-> 2 H(+) + NADH(2-) + acetate in the intracellular. Acetaldehyde:NAD+ oxidoreductase (EC 1.17.1.4, 1.2.1.18, 1.2.1.19, 1.2.1.21, 1.2.1.22, 1.2.1.24, 1.2.1.28, 1.2.1.3, 1.2.1.31, 1.2.1.32, 1.2.1.36, 1.2.1.39, 1.2.1.41, 1.2.1.46, 1.2.1.47, 1.2.1.48, 1.2.1.5, 1.2.1.69, 1.2.1.8, 1.5.1.12), encoded by ALDH2 or ALDH3A2 or ALDH9A1 or ALDH7A1 or ALDH1A3 or ALDH3B1 or ALDH3B2. KEGG R00710.
- H2O + NADP(+) + acetaldehyde <-> 2 H(+) + acetate + NADPH in the intracellular. Acetaldehyde:NADP+ oxidoreductase (EC 1.2.1.3, 1.2.1.4, 1.2.1.5), encoded by ALDH1A3 or ALDH3B1 or ALDH3B2 or ALDH2 or ALDH3A2 or ALDH9A1 or ALDH7A1. KEGG R00711.
- H2O + acetyl-CoA(4-) <-> H(+) + CoA + acetate in the intracellular. Acetyl-CoA hydrolase (EC 3.1.2.1), encoded by ACOT12. KEGG R00227.
- H(+) + acetate + ATP <-> diphosphate(3-) + acetyl AMP in the intracellular. ATP:acetate adenylyltransferase (EC 6.2.1.1), encoded by ACSS1A or ACSS2 or ACSS1B. KEGG R00316.
- H(+) + AMP + acetyl-CoA(4-) <-> CoA + acetyl AMP in the intracellular. acetyl adenylate:CoA acetyltransferase (EC 6.2.1.1), encoded by ACSS1A or ACSS2 or ACSS1B. KEGG R00236.
- H2O + acetyl phosphate(2-) <-> H(+) + acetate + phosphate in the intracellular. Acetyl phosphate phosphohydrolase (EC 3.6.1.7), encoded by ACYP2 or ACYP1. KEGG R00317.
- CoA + acetate + ATP <-> acetyl-CoA(4-) + ADP + phosphate in the intracellular. Acetate:CoA ligase (ADP-forming) (EC 6.2.1.13), encoded by ACSS1A or ACSS2 or ACSS1B. KEGG R00229.
- CoA + acetoacetyl-CoA(4-) <-> 2 acetyl-CoA(4-) in the intracellular. Acetyl-CoA:acetyl-CoA C-acetyltransferase (EC 2.3.1.16, 2.3.1.9), encoded by ACAT1 or ACAT2. KEGG R00238.
- H(+) + malonyl-CoA(5-) + ADP + phosphate <-> acetyl-CoA(4-) + ATP + bicarbonate in the intracellular. Acetyl-CoA:carbon-dioxide ligase (ADP-forming) (EC 6.4.1.2), encoded by ACACA or ACACB. KEGG R00742.
- pyruvate + ATP + bicarbonate <-> H(+) + oxaloacetate + ADP + phosphate in the intracellular. Pyruvate:carbon-dioxide ligase (ADP-forming) (EC 6.4.1.1), encoded by PC. KEGG R00344.
- H(+) + oxaloacetate + GTP <-> CO(2) + GDP(2-) + phosphoenolpyruvate in the intracellular. GTP:oxaloacetate carboxy-lyase (adding GTP;phosphoenolpyruvate-forming) (EC 4.1.1.32), encoded by PCK2 or PCK1. KEGG R00431.
- H(+) + CO(2) + phosphoenolpyruvate + IDP <-> ITP(3-) + oxaloacetate in the intracellular. ITP:oxaloacetate carboxy-lyase (adding ITP; phosphoenolpyruvate-forming) (EC 4.1.1.32, 4.1.1.49), encoded by PCK2 or PCK1. KEGG R00726.
- pyruvate + (S)-malate <-> (S)-lactate + oxaloacetate in the intracellular. (S)-Lactate:oxaloacetate oxidoreductase (EC 1.1.99.7), encoded by LDHB or LDHA. KEGG R01447.
- H(+) + NADH(2-) + pyruvate <-> (S)-lactate + NAD(+) in the intracellular. (S)-Lactate:NAD+ oxidoreductase (EC 1.1.1.27), encoded by LDHB or LDHA. KEGG R00703.
- 2 H(+) + pyruvate + 2 ferrocytochrome c <-> (S)-lactate + 2 ferricytochrome c in the intracellular. (S)-Lactate:ferricytochrome-c 2-oxidoreductase (EC 1.1.2.3), encoded by LDHB or LDHA. KEGG R00196.
- 2 H(+) + pyruvate + 2 ferrocytochrome c <-> 2 ferricytochrome c + (R)-lactate in the intracellular. (R)-Lactate:ferricytochrome-c 2-oxidoreductase (EC 1.1.2.4), encoded by LDHD. KEGG R00197.
- H(+) + (R)-lactate + glutathione <-> (R)-S-lactoylglutathionate(1-) + H2O in the intracellular. (R)-S-Lactoylglutathione hydrolase (EC 3.1.2.6), encoded by HAGHL or HAGH. KEGG R01736.
- methylglyoxal + glutathione <-> (R)-S-lactoylglutathionate(1-) in the intracellular. (R)-S-Lactoylglutathione methylglyoxal-lyase (isomerizing) (EC 4.4.1.5), encoded by GLO1. KEGG R02530.
- H(+) + NADH(2-) + methylglyoxal <-> NAD(+) + (R)-lactaldehyde in the intracellular. (R)-Lactaldehyde:NAD+ oxidoreductase (EC 1.1.1.21, 1.1.1.78, 1.1.1.79), encoded by GRHPR. KEGG R02527.
- CO(2) + ADP + phosphoenolpyruvate <-> ATP + oxaloacetate in the intracellular. ATP:oxaloacetate carboxy-lyase (transphosphorylating;phosphoenolpyruvate-forming) (EC 4.1.1.49), encoded by PCK2 or PCK1. KEGG R00341.
- H(+) + oxaloacetate + phosphate <-> CO(2) + H2O + phosphoenolpyruvate in the intracellular. phosphate:oxaloacetate carboxy-lyase (adding phosphate;phosphoenolpyruvate-forming) (EC 4.1.1.31), encoded by PCK2 or PCK1. KEGG R00345.
- H(+) + CO(2) + reduced ferredoxin + acetyl-CoA(4-) <-> CoA + oxidized ferredoxin + pyruvate in the intracellular. pyruvate:ferredoxin 2-oxidoreductase (CoA-acetylating) (EC 1.2.7.-, 1.2.7.1), encoded by PDHB or DLD or PDHA2 or DLAT or PDHX. KEGG R01196.
- pyruvate + ATP <-> H(+) + ADP + phosphoenolpyruvate in the intracellular. ATP:pyruvate 2-O-phosphotransferase (EC 2.7.1.40), encoded by PKLR or NME7 or NME4 or NME2 or NME3 or NME1 or NME5 or NME6. KEGG R00200.
- pyruvate + ribonucleoside triphosphate <-> ribonucleoside diphosphate + phosphoenolpyruvate in the intracellular. NTP:pyruvate O2-phosphotransferase (EC 2.7.1.40), encoded by PKLR. KEGG R02320.
- H2O + pyruvate + ATP <-> 2 H(+) + AMP + phosphoenolpyruvate + phosphate in the intracellular. ATP:pyruvate,water phosphotransferase (EC 2.7.9.2), encoded by PKLR. KEGG R00199.
- CoA + pyruvate <-> acetyl-CoA(4-) + formate in the intracellular. Acetyl-CoA:formate C-acetyltransferase (EC 1.97.1.4, 2.3.1.54), encoded by PDHB or DLD or PDHA2 or DLAT or PDHX. KEGG R00212.
- H(+) + oxaloacetate <-> CO(2) + pyruvate in the intracellular. oxaloacetate carboxy-lyase (pyruvate-forming) (EC 1.1.1.38, 1.1.1.40, 4.1.1.-, 4.1.1.3), encoded by PC. KEGG R00217, R00219.